Organism: Homo sapiens
Evidence: text mining, prediction, high-throughput screens or automatic expansion of pathway diagrams; not curated as such by hand

Text-mined or predicted regulation:
1. STAT5A (Signal transducer and activator of transcription 5A) induces transcription of [this gene product] [ExTRI, GEREDB; PMID 15358227]
2. Transcription factors without a cited paper, each regulates transcription of [this gene product]: ATF2, CDX2, ELF3, KLF3, NFKB2, NR4A1, RELB, SMAD3, SOX10, TCF4, TCF7, TERF1 [ReMap, DoRothEA confidence D]; BATF, IRF4, NFKB1 [ENCODE-distal, ReMap, DoRothEA confidence D]; BCL11A, BCLAF1, CHD2, EBF1, EP300, JUND, MEF2A, MEF2C, PAX5, POU2F2, RAD21, RXRA, SMC3, SP1, SRF, STAT3, TBP, TCF12 [ENCODE-distal]; CTCF, EGR1, ESR1, ETS1, FOS, FOXA1, GATA2, GATA3, MITF, PRDM14, TAL1, TP53 [PAZAR, DoRothEA confidence D]; RUNX1 [PAZAR, ReMap, DoRothEA confidence B]; RUNX3 [ARACNe-GTEx, ReMap, DoRothEA confidence C]; SPI1 [ENCODE-distal, ENCODE-proximal]

Target: CLNK
Identifier: Q7Z7G1
Protein name: Cytokine-dependent hematopoietic cell linker